L-lysine biosynthesis via DAP pathway in Alkalicoccus urumqiensis

Class: Amino-acid biosynthesis. Proteins placed by automatic annotation (unreviewed entries).

Sub-pathway: (S)-tetrahydrodipicolinate from L-aspartate
Step 1 of 4: aspartate kinase (EC 2.7.2.4). Genes: C6I21_12440 (A0A2P6MF61), C6I21_10260 (A0A2P6MFZ1), C6I21_04605 (A0A2P6MK19)
  L-aspartate + ATP = 4-phospho-L-aspartate + ADP [RHEA:23776]
Step 2 of 4: aspartate-semialdehyde dehydrogenase (EC 1.2.1.11). Genes: asd (C6I21_10265, A0A2P6MFW3)
  L-aspartate 4-semialdehyde + phosphate + NADP(+) = 4-phospho-L-aspartate + NADPH + H(+) [RHEA:24284]
Step 3 of 4: 4-hydroxy-tetrahydrodipicolinate synthase (EC 4.3.3.7). Genes: dapA (C6I21_10255, A0A2P6MG19), dapA (C6I21_02990, A0A2P6MKV9)
  L-aspartate 4-semialdehyde + pyruvate = (2S,4S)-4-hydroxy-2,3,4,5-tetrahydrodipicolinate + H2O + H(+) [RHEA:34171]
Step 4 of 4: 4-hydroxy-tetrahydrodipicolinate reductase (EC 1.17.1.8). Genes: dapB (C6I21_02610, A0A2P6MKQ7)
  (S)-2,3,4,5-tetrahydrodipicolinate + NAD(+) + H2O = (2S,4S)-4-hydroxy-2,3,4,5-tetrahydrodipicolinate + NADH + H(+) [RHEA:35323]
  (S)-2,3,4,5-tetrahydrodipicolinate + NADP(+) + H2O = (2S,4S)-4-hydroxy-2,3,4,5-tetrahydrodipicolinate + NADPH + H(+) [RHEA:35331]

Sub-pathway: LL-2,6-diaminopimelate from (S)-tetrahydrodipicolinate (acetylase route)
Step 1 of 3: tetrahydrodipicolinate N-acetyltransferase (EC 2.3.1.89). Genes: dapD (C6I21_12795, A0A2P6MEQ9)
  (S)-2,3,4,5-tetrahydrodipicolinate + acetyl-CoA + H2O = L-2-acetamido-6-oxoheptanedioate + CoA [RHEA:13085]
Step 3 of 3: N-acetyldiaminopimelate deacetylase (EC 3.5.1.47). Genes: C6I21_12790 (A0A2P6MEW1)
  N-acetyl-(2S,6S)-2,6-diaminopimelate + H2O = (2S,6S)-2,6-diaminopimelate + acetate [RHEA:20405]

Sub-pathway: DL-2,6-diaminopimelate from LL-2,6-diaminopimelate
Step 1 of 1: diaminopimelate epimerase (EC 5.1.1.7). Genes: dapF (C6I21_11475, A0A2P6MFN7)
  (2S,6S)-2,6-diaminopimelate = meso-2,6-diaminopimelate [RHEA:15393]

Sub-pathway: L-lysine from DL-2,6-diaminopimelate
Step 1 of 1: diaminopimelate decarboxylase (EC 4.1.1.20). Genes: lysA (C6I21_02230, A0A2P6MKF5)
  meso-2,6-diaminopimelate + H(+) = L-lysine + CO2 [RHEA:15101]
